Organism: Vespula vulgaris. Proteins placed by automatic annotation (unreviewed entries).

Sub-pathway: isocitrate from oxaloacetate
Step 1 of 2: citrate synthase (unknown stereospecificity) (EC 2.3.3.16); citrate (Si)-synthase (EC 2.3.3.1). Genes: HZH66_004458 (A0A834KGK4)
  oxaloacetate + acetyl-CoA + H2O = citrate + CoA + H(+) [RHEA:16845]
Step 2 of 2: aconitate hydratase (EC 4.2.1.3). Genes: HZH66_004744 (A0A834KAR3)
  citrate = D-threo-isocitrate [RHEA:10336]

Sub-pathway: succinate from succinyl-CoA (ligase route)
Step 1 of 1: succinate--CoA ligase (ADP-forming) (EC 6.2.1.5); succinate--CoA ligase (GDP-forming) (EC 6.2.1.4). Genes: HZH66_010288 (A0A834JIL2)
  succinate + ATP + CoA = succinyl-CoA + ADP + phosphate [RHEA:17661]
  GTP + succinate + CoA = succinyl-CoA + GDP + phosphate [RHEA:22120]
Step 1 of 1: succinate--CoA ligase (GDP-forming) (EC 6.2.1.4). Genes: HZH66_007884 (A0A834N2V3)
  GTP + succinate + CoA = succinyl-CoA + GDP + phosphate [RHEA:22120]

Sub-pathway: fumarate from succinate (eukaryal route)
Step 1 of 1: succinate dehydrogenase (EC 1.3.5.1). Genes: HZH66_014757 (A0A834IYU6), HZH66_014758 (A0A834J031), HZH66_004521 (A0A834KCD4)
  a quinone + succinate = fumarate + a quinol [RHEA:40523]

Not placed at a step:
Other members. Genes: HZH66_002265 (A0A834KJ96), HZH66_003332 (A0A834NG25)

Pathway: tricarboxylic acid cycle (carbohydrate metabolism) in Vespula vulgaris.
